Organism: Streptococcus urinalis 2285-97. Proteins placed by automatic annotation (unreviewed entries).

Sub-pathway: D-galactose 6-phosphate and beta-D-glucose from lactose 6-phosphate
Step 1 of 1: 6-phospho-beta-galactosidase (EC 3.2.1.85). Genes: lacG (STRUR_1166, G5KG07)
  a 6-phospho-beta-D-galactoside + H2O = D-galactose 6-phosphate + an alcohol [RHEA:24568]

Pathway: lactose degradation (carbohydrate metabolism) in Streptococcus urinalis 2285-97.
